A pathway in Canis familiaris.

How the pathway is wired:
- Hematological route is linked to Trojan/indirect
- BBB intact virus enters CNS in immune cell -> (TLR4, E protein, ssRNA, HMGB1)
- (TLR4, E protein, ssRNA, HMGB1) -> (DAMPs) Damage-associated molecular patterns
- disrupted BBB virus enters CNS -> (CXCL8, IL6, [p38 MAPK])
- Medulla oblongata of the brainstem -> (FURIN, ACE2, TMPRSS2)
- Olfactory bulb (CNS) -> (FURIN, ACE2, TMPRSS2)
- SARS-CoV-2 -> (CXCL8, TLR4, IL6, E protein, ssRNA, FURIN, ACE2, TMPRSS2, HMGB1, [p38 MAPK])
- MAPK1 -> [MAPK pathway]
- Periphirally released pro-inflammatory cytokines -> STEP 1 (recognition): PRRs on innate immune cells recognize PAMPs and DAMPS of SARS-CoV-2
- STEP 1 (recognition): PRRs on innate immune cells recognize PAMPs and DAMPS of SARS-CoV-2 -> (HMGB1, E protein, ssRNA, TLR4)
- STEP 1 (recognition): PRRs on innate immune cells recognize PAMPs and DAMPS of SARS-CoV-2 -> STEP 2 (activation + signal transduction): Activation of signaling molecules
- STEP 2 (activation + signal transduction): Activation of signaling molecules -> (MAPK1, INF2A (LOC100682977), NF-κB inhibitor)
- STEP 2 (activation + signal transduction): Activation of signaling molecules -> STEP 3 (cytokine production): Actual peripheral cytokine release induced by STEP 2 molecules released by immune cells
- STEP 3 (cytokine production): Actual peripheral cytokine release induced by STEP 2 molecules released by immune cells -> Potential STEP 4 (cytokine storm): The immune response may be too strong, resulting in excess cytokine production and release, resulting in a cytokine storm
- STEP 3 (cytokine production): Actual peripheral cytokine release induced by STEP 2 molecules released by immune cells -> (IL18, TLR3, substance P(3+), IL4, IFNG, IL2, IL10, TLR8, TNF, [p38 MAPK], GFAP, IL12A, TLR7, CCL11, IL1B, IL6, IL1A, CXCL8)
- Potential STEP 4 (cytokine storm): The immune response may be too strong, resulting in excess cytokine production and release, resulting in a cytokine storm -> substance P(3+)

Members (22): MAPK1, IL18, LOC100682977, TLR3, CXCL8, TLR4, IL4, IFNG, IL2, HMGB1, IL10, TLR8, TNF, IL6, GFAP, IL12A, TLR7, FURIN, ACE2, TMPRSS2, IL1B, IL1A

Compounds: substance P(3+), NF-κB inhibitor

This is the pathway: Post-COVID neuroinflammation
Organism: Canis familiaris. WikiPathways WP5485.
This pathway was inferred from Homo sapiens pathway WP5485.gpml (WP5485_r134336) with a 83.0% conversion rate.
Classified as: COVID-19; neutrophil; macrophage; signaling pathway; natural killer cell; monocyte

Post-COVID is the sequela disease of COVID-19, a SARS-CoV-2 infectious disease that is characterized by long-term persistent symptoms. To understand the underlying disease mechanisms of post-COVID and the role of persistent neuroinflammation herein, this pathway visualizes the direct and indirect route of SARS-CoV-2-mediated neuroinflammation, which may induce dysautonomia, a major post-COVID symptom. The direct and indirect route are subdivided in a neurological and hematological, and a neurological and humoral route, respectively.

Linked pathways: MAPK pathway; p38 MAPK
Diagram labels: Direct route; Indirect route
Literature for components:
- MAPK1: PMID 38037103
- IL18: PMID 36947108
- INF2A (LOC100682977): PMID 38037103
- TLR3: PMID 36947108
- substance P(3+): PMID 37327802
- NF-κB inhibitor: PMID 38037103
- IL4: PMID 37894116
- IFNG: PMID 38590789, 38337760
- IL2: PMID 38131885
- HMGB1: PMID 36189286
- IL10: PMID 36947108, 37388279
- TLR8: PMID 36947108
- TNF: PMID 38037103, 34400495, 37388279
- [p38 MAPK]: PMID 36947108
- GFAP: PMID 36947108
- IL12A: PMID 38590789
- TLR7: PMID 36947108.
- CCL11: PMID 36947108
- FURIN: PMID 38337760
- ACE2: PMID 38337760
- TMPRSS2: PMID 38337760
- IL1B: PMID 38037103, 35955708, 37388279
- IL6: PMID 38037103, 35955708, 34400495, 38131885, 37388279
- IL1A: PMID 38037103
- CXCL8: PMID 36189286, 36947108.
- ssRNA: PMID 34770863
- TLR4: PMID 37163427
References:
- Liu J et al. (2023) Reactive oxygen species (ROS) scavenging biomaterials for anti-inflammatory diseases: from mechanism to therapy. J Hematol Oncol. PMID 38037103.
- Negrut N et al. (2024) The Multisystem Impact of Long COVID: A Comprehensive Review. Diagnostics (Basel). PMID 38337760
- Wei ZD et al. (2023) Complications of COVID-19 on the Central Nervous System: Mechanisms and Potential Treatment for Easing Long COVID. Aging Dis. PMID 37163427
- Low RN et al. (2023) A review of cytokine-based pathophysiology of Long COVID symptoms. Front Med (Lausanne). PMID 37064029
- Sherif ZA et al. (2023) Pathogenic mechanisms of post-acute sequelae of SARS-CoV-2 infection (PASC). Elife. PMID 36947108.
- Zadeh FH et al. (2023) Long COVID: Complications, Underlying Mechanisms, and Treatment Strategies. Arch Microbiol Immunol. PMID 37388279
- Zhou L et al. (2021) Expression of the SARS-CoV-2 Receptor ACE2 in Human Retina and Diabetes-Implications for Retinopathy. Invest Ophthalmol Vis Sci. PMID 34086044
- Leng A et al. (2023) Pathogenesis Underlying Neurological Manifestations of Long COVID Syndrome and Potential Therapeutics. Cells. PMID 36899952
- Meade E et al. (2022) The Role of Neuro-Immune Interaction in Chronic Pain Conditions; Functional Somatic Syndrome, Neurogenic Inflammation, and Peripheral Neuropathy. Int J Mol Sci. PMID 35955708
- Proal AD et al. (2021) Long COVID or Post-acute Sequelae of COVID-19 (PASC): An Overview of Biological Factors That May Contribute to Persistent Symptoms. Front Microbiol. PMID 34248921
- Sideratou CM et al. (2023) Persisting Shadows: Unraveling the Impact of Long COVID-19 on Respiratory, Cardiovascular, and Nervous Systems. Infect Dis Rep. PMID 38131885
- Zhang J (2022) Investigating neurological symptoms of infectious diseases like COVID-19 leading to a deeper understanding of neurodegenerative disorders such as Parkinson's disease. Front Neurol. PMID 36570463
- Nassar A et al. (2021) A Review of Human Coronaviruses' Receptors: The Host-Cell Targets for the Crown Bearing Viruses. Molecules. PMID 34770863
- Liu J et al. (2023) Reactive oxygen species (ROS) scavenging biomaterials for anti-inflammatory diseases: from mechanism to therapy. J Hematol Oncol. PMID 38037103
- Lv Y et al. (2022) Bioinformatics and systems biology approach to identify the pathogenetic link of Long COVID and Myalgic Encephalomyelitis/Chronic Fatigue Syndrome. Front Immunol. PMID 36189286
- Janket SJ et al. (2023) Tachykinins and the potential causal factors for post-COVID-19 condition. Lancet Microbe. PMID 37327802
- Ylikoski J et al. (2022) Prevention and Treatment of Life-Threatening COVID-19 May Be Possible with Oxygen Treatment. Life (Basel). PMID 35629421
- Tziolos NR et al. (2023) Long COVID-19 Pathophysiology: What Do We Know So Far? Microorganisms. PMID 37894116
- Vallée A (2021) Dysautonomia and Implications for Anosmia in Long COVID-19 Disease. J Clin Med. PMID 34884216
- Kikinis Z et al. (2024) Investigating the structural network underlying brain-immune interactions using combined histopathology and neuroimaging: a critical review for its relevance in acute and long COVID-19. Front Psychiatry. PMID 38590789
- Sherif ZA et al. (2023) Pathogenic mechanisms of post-acute sequelae of SARS-CoV-2 infection (PASC). Elife. PMID 36947108
- Paul BD et al. (2021) Redox imbalance links COVID-19 and myalgic encephalomyelitis/chronic fatigue syndrome. Proc Natl Acad Sci U S A. PMID 34400495
- Jammoul M et al. (2023) Investigating the possible mechanisms of autonomic dysfunction post-COVID-19. Auton Neurosci. PMID 36580747